Gut microbiome atlas model msp_0510: Drug metabolism - other enzymes
Organism: [Clostridium] glycyrrhizinilyticum (metagenomic species pangenome msp_0510)
11 reactions.
The model file names no subsystems; reactions are grouped by the subsystem or pathway that their identifiers have in BiGG, VMH, KEGG or MetaCyc, so a group may be only a fragment of its pathway.

1. 5'-deoxy-5-fluorocytidine aminohydrolase (rxn11749), EC 3.5.4.5
   NH3 + Doxifluridine => H2O + H+ + 5'-Deoxy-5-fluorocytidine  (cytosol)

2. 5,6-dihydro-5-fluorouracil amidohydrolase (rxn11755), EC 3.5.2.2
   H2O + 5-Fluorodihydrouracil => H+ + 2-Fluoro-3-ureidopropionic acid  (cytosol)

3. 5-fluorouridine:phosphate alpha-D-ribosyltransferase (rxn11757), EC 2.4.2.3
   Ribose 1-phosphate + 5-FU <=> Phosphate + H+ + 5-Fluorouridine  (cytosol)

4. ATP:5-fluorouridine 5'-phosphotransferase (rxn11760), EC 2.7.1.48
   ATP + 5-Fluorouridine <=> ADP + 5-Fluorouridine monophosphate  (cytosol)

5. 5-fluorouridine monophosphate:diphosphate (rxn11759), EC 2.4.2.10
   PRPP + 5-FU => PPi + 5-Fluorouridine monophosphate  (cytosol)

6. 6-thioinosine 5'-monophosphate:diphosphate (rxn11765), EC 2.4.2.8
   PRPP + Mercaptopurine <=> PPi + 6-Thioinosine 5'-monophosphate  (cytosol)

7. 6-thioinosine 5'-monophosphate:NAD+ oxidoreductase (rxn11768), EC 1.1.1.205
   H2O + NAD + 6-Thioinosine 5'-monophosphate <=> NADH + H+ + 6-Thioxanthine 5'-monophosphate  (cytosol)

8. 6-methylthiopurine 5'-monophosphate ribonucleotide:diphosphate (rxn11766), EC 2.4.2.8
   PRPP + 6-Methylmercaptopurine => PPi + 6-Methylthioinosine-5'-monophosphate  (cytosol)

9. 6-thioguanosine monophosphate:diphosphate (rxn11773), EC 2.4.2.8
   PRPP + Thioguanine <=> PPi + 6-Thioguanosine monophosphate  (cytosol)

10. 6-thioxanthine 5'-monophosphate:L-glutamine amido-ligase (rxn11772), EC 6.3.5.2
   PPi + AMP + L-Glutamate + H+ + 6-Thioguanosine monophosphate => H2O + ATP + L-Glutamine + 6-Thioxanthine 5'-monophosphate  (cytosol)

11. SN38 glucuronide glucuronosohydrolase (rxn11788), EC 3.2.1.31
   H2O + SN-38G => Glucuronate + SN-38  (cytosol)